# Nucleotide metabolism > purines > ribonucleotide (RN) anabolism > adenylosuccinate synthase

Organism: Phyllostachys edulis
Source: MapMan bin assignment (PLAZA 5.0)

Genes assigned to this bin (3):
- PH02Gene23041
- PH02Gene27885
- PH02Gene33721

Identifier: 6.1.1.10
Parent bin: Nucleotide metabolism > purines > ribonucleotide (RN) anabolism
